# Protein biosynthesis > ribosome biogenesis > large ribosomal subunit (LSU) > LSU processome > pre-60S ribosomal subunit nuclear assembly > assembly factor (NOP4)

Organism: Triticum dicoccoides
Source: MapMan bin assignment (PLAZA 5.0)

Genes assigned to this bin (2):
- TRIDC5AG064340
- TRIDC5BG068890

Identifier: 17.1.2.2.1.2
Parent bin: Protein biosynthesis > ribosome biogenesis > large ribosomal subunit (LSU) > LSU processome > pre-60S ribosomal subunit nuclear assembly
